Pathway: Polyketide sugar unit biosynthesis - Coxiella burnetii RSA 331
KEGG pathway cbs00523
Organism: Coxiella burnetii RSA 331 (Prokaryotes > Bacteria > other Gammaproteobacteria > Coxiella)
Derived from the reference map by orthology, which does not show that the pathway is active here.
Class: Metabolism > Metabolism of terpenoids and polyketides

dTDP-6-deoxy-L-Tal biosynthesis, Glc-1P => dTDP-6-deoxy-L-Tal (module M01022, partly present)
Step 1: D-Glucose 1-phosphate => dTDP-glucose. dTTP + D-Glucose 1-phosphate <=> Diphosphate + dTDP-glucose (R02328, EC 2.7.7.24). Catalysed by glucose-1-phosphate thymidylyltransferase: rfbA (COXBURSA331_A2035).
Step 2: dTDP-glucose => dTDP-4-oxo-6-deoxy-D-glucose. Reaction R06513. No gene is listed for this step.
Step 3: dTDP-4-oxo-6-deoxy-D-glucose <=> dTDP-4-dehydro-beta-L-rhamnose (R06514, EC 5.1.3.13). Catalysed by dTDP-4-dehydrorhamnose 3,5-epimerase: rfbC (COXBURSA331_A2039).
Step 4: dTDP-4-dehydro-beta-L-rhamnose => dTDP-6-deoxy-beta-L-talose. Reaction R10190 or R02776. No gene is listed for this step.
